Organism: Heliomicrobium modesticaldum Ice1. Proteins placed by automatic annotation (unreviewed entries).

Member: pyridoxal 5'-phosphate synthase (glutamine hydrolyzing) (EC 4.3.3.6); glutaminase (EC 3.5.1.2). Genes: pdxT (HM1_0854, B0TAQ5)
  aldehydo-D-ribose 5-phosphate + D-glyceraldehyde 3-phosphate + L-glutamine = pyridoxal 5'-phosphate + L-glutamate + phosphate + 3 H2O + H(+) [RHEA:31507]
  L-glutamine + H2O = L-glutamate + NH4(+) [RHEA:15889]

Pathway: pyridoxal 5'-phosphate biosynthesis (cofactor biosynthesis) in Heliomicrobium modesticaldum Ice1.
